Organism: Schistosoma mansoni. Proteins placed by automatic annotation (unreviewed entries).

Sub-pathway: hypotaurine from L-cysteine
Step 1 of 2: cysteine dioxygenase (EC 1.13.11.20). Genes: A0A3Q0KS12
  L-cysteine + O2 = 3-sulfino-L-alanine + H(+) [RHEA:20441]

Pathway: taurine biosynthesis (organosulfur biosynthesis) in Schistosoma mansoni.
